Organism: Lederbergia lenta. Proteins placed by automatic annotation (unreviewed entries).

Sub-pathway: 2-oxobutanoate from L-threonine
Step 1 of 1: threonine ammonia-lyase (EC 4.3.1.19). Genes: ilvA (NCTC4824_00526, A0A2X4YLK7)
  L-threonine = 2-oxobutanoate + NH4(+) [RHEA:22108]

Sub-pathway: L-isoleucine from 2-oxobutanoate
Step 1 of 4: acetolactate synthase (EC 2.2.1.6). Genes: ilvB_1 (NCTC4824_00491, A0A2X4VKA9), ilvH (NCTC4824_00492, A0A2X4VXI9)
  2 pyruvate + H(+) = (2S)-2-acetolactate + CO2 [RHEA:25249]
Step 2 of 4: ketol-acid reductoisomerase (NADP(+)) (EC 1.1.1.86); ketol-acid reductoisomerase [NAD(P)(+)] (EC 1.1.1.383). Genes: ilvC (NCTC4824_00493, A0A2X4VQS1)
  (2R)-2,3-dihydroxy-3-methylbutanoate + NADP(+) = (2S)-2-acetolactate + NADPH + H(+) [RHEA:22068]
  (2R,3R)-2,3-dihydroxy-3-methylpentanoate + NADP(+) = (S)-2-ethyl-2-hydroxy-3-oxobutanoate + NADPH + H(+) [RHEA:13493]
Step 3 of 4: dihydroxy-acid dehydratase (EC 4.2.1.9). Genes: ilvD_2 (NCTC4824_01334, A0A2X4W3A2)
  (2R)-2,3-dihydroxy-3-methylbutanoate = 3-methyl-2-oxobutanoate + H2O [RHEA:24809]
  (2R,3R)-2,3-dihydroxy-3-methylpentanoate = (S)-3-methyl-2-oxopentanoate + H2O [RHEA:27694]
Step 3 of 4: dihydroxy-acid dehydratase (EC 4.2.1.9). Genes: ilvD_1 (NCTC4824_00489, A0A2X4VK90)
  (2R,3R)-2,3-dihydroxy-3-methylpentanoate = (S)-3-methyl-2-oxopentanoate + H2O [RHEA:27694]
  (2R)-2,3-dihydroxy-3-methylbutanoate = 3-methyl-2-oxobutanoate + H2O [RHEA:24809]
Step 4 of 4: branched-chain-amino-acid transaminase (EC 2.6.1.42). Genes: ilvE_1 (NCTC4824_00488, A0A2X4YLG3)
  L-leucine + 2-oxoglutarate = 4-methyl-2-oxopentanoate + L-glutamate [RHEA:18321]
  L-isoleucine + 2-oxoglutarate = (S)-3-methyl-2-oxopentanoate + L-glutamate [RHEA:24801]
  L-valine + 2-oxoglutarate = 3-methyl-2-oxobutanoate + L-glutamate [RHEA:24813]
Step 4 of 4: branched-chain-amino-acid transaminase (EC 2.6.1.42). Genes: ilvK (NCTC4824_02175, A0A2X4WL08)
  L-isoleucine + 2-oxoglutarate = (S)-3-methyl-2-oxopentanoate + L-glutamate [RHEA:24801]
  L-leucine + 2-oxoglutarate = 4-methyl-2-oxopentanoate + L-glutamate [RHEA:18321]
  L-valine + 2-oxoglutarate = 3-methyl-2-oxobutanoate + L-glutamate [RHEA:24813]

Pathway: L-isoleucine biosynthesis (amino-acid biosynthesis) in Lederbergia lenta.
